A KEGG organism pathway
Organism: Crocuta crocuta (spotted hyena) (Eukaryotes > Animals > Mammals > Carnivora)
Derived from the reference map by orthology, which does not show that the pathway is active here.
Only part of this genome's gene assignments is listed here.

Reactions
Riboflavin => FMN. ATP + Riboflavin <=> ADP + FMN (R00549, EC 2.7.1.26). Catalysed by riboflavin kinase: RFK (144227596).
FMN => FAD. ATP + FMN <=> Diphosphate + FAD (R00161, EC 2.7.7.2). Catalysed by FAD synthetase: FLAD1 (144231623).
FMN => Riboflavin. FMN + H2O <=> Riboflavin + Orthophosphate (R00548, EC 3.1.3.2). Catalysed by tartrate-resistant acid phosphatase type 5: ACP5 (144234673).
FAD => FMN. FAD + H2O <=> AMP + FMN (R00160, EC 3.6.1.9). Catalysed by ectonucleotide pyrophosphatase/phosphodiesterase family member 1/3: ENPP1 (144241469), ENPP3 (144241519).

Name of this pathway: Riboflavin metabolism - Crocuta crocuta (spotted hyena)
KEGG pathway ccru00740
Class: Metabolism > Metabolism of cofactors and vitamins
